TRAES3BF017100030CFD_g targets (part 1 of 14)
Triticum aestivum, PlantRegMap

Genes with the motif in their promoter (17802):
Traes_1AL_399FDFAFE Traes_1AL_50A92A79C Traes_5BL_F83C809F0 TRAES3BF002600050CFD_g Traes_5BL_581AE1B59 Traes_2BL_FEE68EF64 Traes_7DS_D1231233C Traes_7BL_A7BC41079 Traes_2BL_1A28DC63E Traes_6AL_D0A0EA437 Traes_6AS_C80062CDC Traes_4AS_B4E9D81C4 Traes_1BS_31B78BEC3 Traes_5BL_6A07C453D Traes_1BL_8601EC2E0 Traes_6BL_3A98C155D TRAES3BF043700270CFD_g TRAES3BF082800180CFD_g Traes_6AS_80C96A4E5 Traes_7DL_7506C99BA Traes_4AS_A2C22CACB Traes_6DL_E3F49A7F9 EPlTAEG00000008356 Traes_1AL_A22448033 Traes_5DS_70A94705D
TRAES3BF128500070CFD_g TRAES3BF139200010CFD_g Traes_2DS_62112BBEF Traes_2AS_473FC3A24 TRAES3BF047800010CFD_g Traes_4AS_6C236D93D Traes_5DS_3CDA32B3D Traes_2AS_FF11F6B7A Traes_1DL_1C7EC8358 Traes_2BL_DAA9A4B06 Traes_6DL_0E28BDBD3 Traes_5DL_BB8B4C97E Traes_4AL_A53434A72 Traes_7AL_6901CC32B TRAES3BF077500050CFD_g Traes_5BL_F3404AA56 TRAES3BF078000120CFD_g TRAES3BF012400040CFD_g TRAES3BF014900010CFD_g Traes_6DS_BB1658EE2 Traes_4AL_1824336B8 Traes_4DL_A76BE77E4 TRAES3BF067800030CFD_g Traes_7AL_37EE7BB49 Traes_2BL_84B9D3B7E
Traes_1DL_C636C2777 Traes_6AL_B6EE63F9D Traes_2BS_41613B19C Traes_4BS_4BF23E0E4 Traes_1BL_8C5FC5741 Traes_7DL_52DA2E2DF Traes_4DL_230F5D947 Traes_2BL_23AD9FE71 Traes_5DL_D417BD0E2 Traes_1AS_A323EF488 Traes_2AS_64C8C6F29 Traes_2AL_4DCD06BE9 Traes_5DS_918947860 Traes_5BL_1D5232649 TRAES3BF091400410CFD_g Traes_2AL_CFCC2012F Traes_2DL_57F564D72 Traes_2BS_FCF3FE9B7 Traes_2DS_15F7BEA6F Traes_5BS_F128385EB Traes_7DL_4291F9A5B Traes_4DS_CA6753E8D Traes_5AL_6FD9AE7EB Traes_1DL_7CB10B1F8 Traes_4DL_E57EEDA3C
Traes_5DL_BB36B8DC3 Traes_6AS_5562B97F7 Traes_1AL_206AE5B76 Traes_2DL_C9ADFB768 Traes_7DL_50ED7AFF4 Traes_7BS_615DC62AC Traes_5BL_D1D7E73DE Traes_5BL_A2F8DBD92 Traes_1AL_12C7665B7 Traes_5AL_E35DBE686 Traes_4DL_3DD859576 Traes_4DS_8102D96DE EPlTAEG00000007012 Traes_6AL_BF8A29206 Traes_2AL_993ED6D631 Traes_7DS_18A6D914F Traes_4AS_167FECEB8 Traes_2AL_52D3F9AF4 Traes_1AL_3C796C3D3 Traes_7DL_3D00F89CD1 Traes_1BL_674C55C29 Traes_6BL_A95D82BE3 Traes_5DL_5C26BBD7C Traes_2BS_F0E2A9AEE Traes_2BL_D10142FD1
Traes_2AS_20F7B312E Traes_5DS_34DEF89DE Traes_5DL_B27B448B3 Traes_2BS_D435A8999 Traes_7AS_F93491C0E Traes_1BL_C8C5419FE Traes_2AS_A18A69CB0 TRAES3BF093200010CFD_g Traes_3DL_624F45185 Traes_5BL_D412D28CC Traes_5DL_F9CAE8155 Traes_4AL_A968ABA88 Traes_1BL_96CD95159 Traes_4BL_6CBFA2771 Traes_4DS_DBC85DE54 Traes_2BS_C9299F976 Traes_5DL_7BD865120 Traes_3DL_F52F12B16 Traes_5DS_F0F27610C Traes_6AS_77980EC8C Traes_4BS_E69434D60 Traes_5DL_849F808B4 Traes_1AL_64366944B Traes_5BL_962B6F578 Traes_2DL_F77EE99A4
TRAES3BF064500060CFD_g Traes_4AS_A69CCD4FD Traes_7DS_05EFC1E23 TRAES3BF035900210CFD_g Traes_5BL_BABD1DBF1 Traes_7DL_A71E2D464 Traes_4BS_2492CBE70 Traes_5BS_80C46D9C4 Traes_4BL_54FCE9100 Traes_6DL_93B0729F2 Traes_4DL_D36B02273 Traes_5DL_C617B7ACB Traes_5DS_9C3322C85 Traes_6AS_776B66E46 Traes_5DS_C4C3DA99A Traes_4DL_83C41A77C1 TRAES3BF117200080CFD_g Traes_2BS_F17F78F681 Traes_4BL_8F74B076C Traes_2BL_082F3D318 Traes_5BL_79C61420F TRAES3BF005300010CFD_g Traes_2BS_28EB7EB86 Traes_2DL_21323959A Traes_2BL_4129560DC
Traes_4BS_BB8191175 Traes_6BS_896A8401E Traes_4AL_2972B9FCD Traes_4BS_1F1DD916C Traes_2BL_E57C6876A Traes_2DS_E787AA7EF Traes_3AS_47780354D Traes_6DL_5EC59C60B TRAES3BF025400010CFD_g Traes_2DL_42BCE7F62 Traes_2BL_EAFC5CF3D Traes_2DL_8CBB9B56F Traes_5DS_AF9683914 Traes_2DL_3E29013BB TRAES3BF057900020CFD_NCG Traes_4DS_4536CBC16 Traes_4DS_2706FACC1 Traes_1BS_4EC3C5842 TRAES3BF181300020CFD_g Traes_6AL_AA1F91A44 Traes_4BS_86704D7461 TRAES3BF068500160CFD_g Traes_1AL_EAF0E6031 Traes_6AS_0F0634F28 Traes_5BL_67EA82CE61
Traes_2DL_F1CC5BD18 Traes_2AL_BA9B45D41 Traes_4BL_71257BF9C Traes_6BL_5E333EE501 Traes_2AL_46ECC46FC Traes_5DL_C47F92764 Traes_4DL_5DDA2F9ED Traes_5BL_4E29CB020 Traes_5BL_6164B21A3 EPlTAEG00000006353 Traes_4DS_51F51A043 Traes_5BL_EAEE332DB TRAES3BF084900070CFD_g Traes_4DL_CECD2DD03 Traes_2DL_E7949F508 Traes_2DL_DB8D84D4C Traes_2AL_F53EDA4C9 Traes_5AL_0807B656A Traes_3DL_EA7C7F622 Traes_4DS_0A01300F2 Traes_2BS_1484A7516 Traes_2AL_1E92837D8 Traes_4DS_B2986952C Traes_7DL_7113EED6B Traes_7BL_93129C007
Traes_1BS_DB9A576D4 Traes_2AL_141255412 Traes_7DL_357BEB7B0 Traes_4AL_2F6A1ED61 Traes_5BL_8FDBF53BC Traes_7AL_A643D8171 Traes_2DL_1996E1D42 Traes_3AS_43C1A5022 Traes_1AS_D97DFF3B5 Traes_5BS_88C594A72 Traes_7DS_E1A2C94BA Traes_1DS_112FD8244 Traes_4DL_4B9287A1C Traes_1DS_830C4AC55 TRAES3BF011700040CFD_g Traes_4DL_F25679CC3 Traes_2AL_F9C42C03F Traes_4AS_D6A6488C9 Traes_5DL_1AF98078D Traes_5BS_285F47541 Traes_6DL_F7F5E536B Traes_1BL_4D07FD325 Traes_5BL_9581C95D5 Traes_4DL_B29067862 Traes_4BL_6C165957B
Traes_2BL_971EF25B5 Traes_7BS_C41E4FB35 Traes_4DL_8F8167BDE TRAES3BF097300010CFD_g Traes_6AS_06AD3375F TRAES3BF075800130CFD_g Traes_4DL_F6BFBB9D9 Traes_4DS_3C72C425D Traes_2DS_868B663B3 Traes_2DL_C21ACA3CD Traes_7AL_5D4028AF1 TRAES3BF074300020CFD_g Traes_7AS_13B014806 Traes_6DL_B3D380E3B Traes_2AS_1E8EEBA46 Traes_7AS_61CBE720C Traes_7BL_332F41BCA Traes_5BS_41909E9B6 TRAES3BF168600010CFD_g Traes_5BL_EEB05697F Traes_1DL_1C2565F40 Traes_5BS_4BDF479A61 Traes_2BL_DE440A9EC TRAES3BF011100040CFD_g TRAES3BF011100180CFD_g
TRAES3BF044100070CFD_TG EPlTAEG00000008718 Traes_4BL_202D66FCD Traes_4BL_2152C0D11 Traes_7DL_7220E69C1 Traes_6DL_47C24144A Traes_7DL_E87B15560 Traes_4BS_972706075 Traes_2BS_8C065DCAD Traes_3DL_AC265D2C2 TRAES3BF099000060CFD_g Traes_6AL_79A8397C3 Traes_7DL_4402C8861 Traes_2DS_C5644B902 Traes_4BS_1D0369514 TRAES3BF077200030CFD_g Traes_1AL_A1AAAFE59 Traes_6AL_BC800E474 Traes_6DL_7F2175923 Traes_1BL_30A8D14FE Traes_5DS_3FCCEBCEB Traes_2DS_927BADCEF Traes_4DL_DD419B2D0 Traes_2BS_1BA4D61A51 Traes_6AL_616161AAB
Traes_2BL_1E0940508 Traes_7DS_E424099181 Traes_4BS_D0A3A08A01 Traes_2DL_90FD824E7 TRAES3BF060400020CFD_g Traes_4DS_68AB81307 TRAES3BF016800080CFD_g TRAES3BF001200020CFD_g TRAES3BF026200070CFD_g Traes_2BL_D2FAF25E4 Traes_4BS_4FA650E55 Traes_4BS_52C600E49 Traes_5BS_B50671EE7 Traes_2AL_3DAD1F69F TRAES3BF110100140CFD_g TRAES3BF002700080CFD_g TRAES3BF089400070CFD_g Traes_3AS_45C7AACB0 Traes_6AL_DD81E0037 Traes_5DL_46C632C69 Traes_5BL_213C8B59D Traes_1AL_7DF31F8B6 Traes_6AS_07C7F2F42 Traes_2AL_E80950527 Traes_4BS_13C44FE57
Traes_5AL_44362F3EE Traes_1BS_B12027C1D Traes_1DL_BA83DD00D Traes_7AL_F9E72D016 Traes_1BL_FE9ED0635 Traes_2AL_0DDC60D6E TRAES3BF000900040CFD_g Traes_2AL_A82EF2C5C Traes_6AS_F7B50CFC61 Traes_1BS_C5FC021491 Traes_2AL_7819BC0D5 Traes_1AL_47D54EF1E Traes_2DS_D8F139C21 TRAES3BF091500040CFD_g Traes_1BS_150B8BF86 TRAES3BF059300010CFD_g Traes_4AL_CA2EC7BFF1 Traes_2AL_1A343C510 Traes_2AL_4EB7858AB Traes_4BS_5156DD076 TRAES3BF052500010CFD_ncg TRAES3BF046400050CFD_g EPlTAEG00000004252 Traes_2DL_A034431E6 Traes_5BL_B25BA4447
Traes_1AL_E669181D1 Traes_4AL_60DF5384D Traes_1BL_693AAEFE5 Traes_4BS_4D478F6B3 Traes_2BL_C50B5C5A7 TRAES3BF024200070CFD_g Traes_1AS_CE362714F1 Traes_2BS_7AA0CDF52 TRAES3BF026300060CFD_g Traes_5DL_EE1D34501 Traes_4AL_AE331B16C Traes_4AL_158B970F4 Traes_4DL_AD8A8417E Traes_1AS_DC6B18EE0 EPlTAEG00000001696 Traes_5DL_E8A36241B1 Traes_2AL_AC9DFE7D2 TRAES3BF091100080CFD_g Traes_4AS_97A5D8F2B Traes_5DL_95DBDBAD1 Traes_4AL_1737A3D97 Traes_1DS_8BCA18CB2 Traes_7DS_B0A8F540E Traes_5BL_FE2CADC31 Traes_2AL_196415704
Traes_1BL_183E3CCC9 Traes_6DS_A170D5BF1 Traes_1BL_4BC57373A Traes_7DL_C0E4DB9C0 Traes_1AS_7F01B40DD Traes_1BL_D43B81257 Traes_7AS_037120867 Traes_1AL_D2149E58B Traes_1BL_1C9DFF36A TRAES3BF245700010CFD_g Traes_6DL_7FBDCD7EC EPlTAEG00000000267 Traes_1BL_9404620B0 Traes_4DL_550D9A6C1 Traes_7AS_AF7434175 Traes_5BL_3ADD48108 Traes_6AS_6F306F27E Traes_6AS_CD1841D05 Traes_7AL_AA81EE544 Traes_4BS_CBBA8D8D1 Traes_5BL_39E24046D TRAES3BF072400200CFD_g Traes_6AL_56964CC95 Traes_2BS_664D1B3CC Traes_7DL_607B94129
Traes_2BL_76BE4AAF8 Traes_4DS_FFB60FF11 Traes_4AS_4EB37F546 TRAES3BF279000280CFD_g Traes_5BL_3A58EE4AD Traes_3AS_F40E0D2B2 Traes_2BL_739936686 TRAES3BF091300030CFD_g TRAES3BF075200040CFD_g Traes_2BL_691925EC1 Traes_3AS_4A308DDAA Traes_4BL_15F760668 Traes_1BL_083BD03C9 Traes_4BL_55C73D353 Traes_7DL_365ECF19A Traes_1BS_902194375 Traes_5BS_8351EFCCA Traes_2AL_F9BC5CCEA Traes_7DL_BBE15112E Traes_2AS_263A5C433 Traes_7BL_E42AD3557 Traes_6AS_32A35158A Traes_7DS_0B49D34D6 TRAES3BF008500160CFD_g Traes_4BS_6D9FC4E57
Traes_2AL_09B4B0602 TRAES3BF113100010CFD_NCG Traes_6DL_61AA02A3D Traes_4DL_8ED725A6C Traes_7BL_4B72B69C3 Traes_7AS_30F35F888 Traes_5BL_2A8C54C5C Traes_6DL_1EAC290E0 Traes_6DL_F1BADAEB71 Traes_1DL_DAE9F65BB TRAES3BF017900010CFD_g Traes_2BL_9C5EE9AE7 Traes_2BS_9C52B176E TRAES3BF080000010CFD_g Traes_6DS_7AEF89EBA Traes_6DL_6D9554B9C TRAES3BF093200100CFD_g Traes_5DS_2D5BBEAAE EPlTAEG00000009215 Traes_6AS_2FC18A5B9 Traes_2AL_4A973896C Traes_2BL_23A873816 Traes_4AL_045792989 Traes_2BL_78B69AD87 Traes_4AL_D261C146C
Traes_3AL_67F605C27 Traes_2DS_DB228EC57 Traes_4DL_26B08E44C Traes_4AL_BC3EC33D9 Traes_2BL_DFC4D31AC1 Traes_4AS_16AEA8461 Traes_6DL_A4387A27F Traes_5BL_F33A999E9 Traes_2BL_392793376 Traes_5BL_5B1D93E6D Traes_3DL_AF31F1E64 Traes_5DS_A4B840928 Traes_2BL_2F6169B78 Traes_2AL_C5E72A7C5 Traes_1AS_2CF9EA77C Traes_5BL_E99B4DCCB Traes_5BL_41B61C58F1 Traes_4DL_31E4AEEBE Traes_6DL_AAFBD5279 Traes_4AS_DEFEE6768 Traes_7BL_11A60733D Traes_2BS_C33C0586A Traes_1DS_F0DB03FEA Traes_7AS_4C254E892 Traes_2BS_55779CEDE
Traes_2DL_8A31C648D Traes_5BL_2226B7CED TRAES3BF019000070CFD_g Traes_4BL_10608C067 Traes_4BL_A0A0E8D56 Traes_2BL_B1E514D52 Traes_5DS_A586F7675 Traes_6BL_83DE6DC09 Traes_2BS_372400B94 Traes_5DL_6E81BE289 TRAES3BF128500010CFD_g Traes_5BL_A8C4D9A81 Traes_6AS_66DA47CC7 Traes_2DL_49E6A70FB Traes_4AL_5C4D8798C Traes_4DL_8AF70D07B Traes_6DL_73C84031F Traes_1AL_CDCC94D25 Traes_4DS_61516C831 Traes_1DL_6924314CF TRAES3BF110300010CFD_g Traes_7AS_A70A185F1 Traes_4BS_180379032 TRAES3BF113400120CFD_g Traes_1BS_19CAD4E6A
Traes_7DS_3674FBE59 Traes_4DL_E64030CDF Traes_6AS_B0CB87BBF Traes_7AL_F36D340F4 EPlTAEG00000003141 Traes_5BL_F11003290 Traes_2AL_48CB2E2A7 Traes_4BS_62FE27332 TRAES3BF041600050CFD_g Traes_6AL_B2A99E08B Traes_4AS_245D85DEA Traes_1BS_C384D9001 TRAES3BF024100050CFD_g Traes_3B_C0AA1ADAA Traes_5BL_4700CC358 Traes_6AS_87BF09639 Traes_7DS_F257C0A3A Traes_5DL_881BC0560 Traes_7DL_3CE000E38 Traes_4AL_145D49478 Traes_2BL_68E0CA743 TRAES3BF063600170CFD_g Traes_7DL_58AA67AD7 Traes_3AS_552E74797 TRAES3BF063600130CFD_g
Traes_3B_2B7B665A9 Traes_5DL_5AC9B1908 Traes_4DS_374EC7E93 Traes_2DL_4D00BC16D Traes_5BL_9D08684D4 Traes_4AS_AB1EE500C Traes_1BS_0F6319D01 Traes_5BL_FFF5B18E1 Traes_1BS_E0A7D47BB Traes_5DL_0A7A22BEB TRAES3BF036800030CFD_g EPlTAEG00000008253 Traes_5AS_F7004213A Traes_4AS_3E6A230A6 TRAES3BF024600100CFD_g Traes_3AS_D1A63DAE8 TRAES3BF032400050CFD_TG Traes_5DL_724CF18AE Traes_6BL_5BD1DEAB3 Traes_6DL_C6EE19233 Traes_6AS_AA31AA1CF Traes_2BS_EDD7B86A3 Traes_4AL_1B5729478 Traes_5BL_FC592C8CC Traes_7BL_896C763CE
TRAES3BF109900010CFD_TG Traes_6AL_1798313E2 Traes_5DL_9FFE6EE521 Traes_2DS_B6F975D58 Traes_5DL_4CD7217C1 Traes_3B_B40861C9B Traes_4BL_C5C94B24F Traes_2BS_FF05B246E Traes_1BL_43408C9B0 Traes_4AL_5D769AED8 Traes_6DS_C89CDEA0E Traes_6AL_18DD66CE7 Traes_6AL_33DE178C5 Traes_6AL_2322F24EC TRAES3BF031100030CFD_g Traes_2DS_BDB446EA2 Traes_2DS_F6B4C05C5 Traes_3AL_38FF42AD51 Traes_6DL_4510EC302 Traes_2BL_D9EA35CA4 Traes_4DL_ABAB935A7 Traes_6BL_E02C54E2C Traes_4DS_25860E801 TRAES3BF178900010CFD_g Traes_7DL_2E248FD67
Traes_6AS_87818C311 Traes_3B_60C9DF075 Traes_5BL_2EA3D0B35 Traes_3AS_6526F152B Traes_1AL_7227291BB Traes_1AL_4DEEFA566 Traes_1BL_0FC423766 Traes_5BS_E2116F66A Traes_2DL_C1E7BE2F2 Traes_5BL_96511D473 Traes_4DL_CB92B5ABB Traes_6AS_61E9CAE10 Traes_2BL_BE75F56F9 Traes_2DL_5D9F57D2F Traes_4BS_8C20E76AA TRAES3BF029000040CFD_g Traes_7AS_CBF8907D5 Traes_2BL_9B5B143CC Traes_1BS_DE489E4B1 EPlTAEG00000007481 TRAES3BF026500080CFD_g TRAES3BF101300020CFD_g Traes_5DL_83710E718 Traes_5BS_2857E7449 Traes_4AS_E2D1D9E5D
Traes_7BL_E1732248F Traes_4DL_19127BBC1 Traes_2DL_2E7C16E68 Traes_2DS_47717E715 Traes_1AS_E4E2AFB65 TRAES3BF118700030CFD_g Traes_5DL_8D37352C9 Traes_1AS_17306388F Traes_2BL_C161B1324 TRAES3BF024100090CFD_g Traes_2AL_97B92416F Traes_4AL_FCF613DB7 Traes_1BL_2CB2C53C1 Traes_3AS_630A1A38A Traes_7AL_CF1B77832 Traes_4AS_B5B84B6D1 Traes_6DL_75468CCAB Traes_6AS_A06E89362 TRAES3BF058100020CFD_g Traes_6DS_25E8DB88B TRAES3BF060000060CFD_g Traes_7AS_D1F07CD6B Traes_4DL_2F1AFFB8A Traes_4BS_9953453B0 Traes_5BL_6E4AE0146
Traes_7DL_C69A46ED8 TRAES3BF096800150CFD_g Traes_7DL_F1BF028AB Traes_2BL_CE5B350E2 Traes_1BS_A170A3F8F Traes_6BL_7462E6F9B Traes_3AS_396386369 Traes_6DS_3440F07E1 EPlTAEG00000004191 Traes_6BL_10D4D2F55 Traes_2BL_B2D711406 Traes_4DS_BE7E29E58 Traes_6AL_279FFF8B0 TRAES3BF092600030CFD_g TRAES3BF029000070CFD_g Traes_6DL_3D278E90B Traes_2BL_8B7902448 TRAES3BF054300010CFD_g Traes_5DL_DB575B1BC Traes_5DL_51EE2478D TRAES3BF271800020CFD_g Traes_2BL_AF11EA149 TRAES3BF053500020CFD_g Traes_2AL_69F4F11E2 TRAES3BF127200010CFD_ncg
Traes_6AL_2A11939F7 Traes_2BS_62FA8BE26 Traes_6DL_5B1B3211E Traes_6AL_DCA52F772 EPlTAEG00000003882 Traes_2AL_F5BD61A44 Traes_5DL_F19368496 Traes_2AL_0FD8B0953 Traes_7BL_6C172D96D TRAES3BF113100010CFD_g Traes_5BL_A522C62D1 TRAES3BF035300010CFD_g Traes_7DS_CABE66833 Traes_6AS_27F061A1C Traes_4AL_710B39988 Traes_5DL_AF68D1E45 Traes_1BL_C8C8B0E77 Traes_7DS_32DFD8F61 Traes_4AL_D6B61EC76 Traes_4AS_6B9C879AF Traes_1AL_89CDFD092 Traes_2AL_4199CA92D TRAES3BF015600020CFD_g TRAES3BF171700170CFD_g Traes_5BS_2D6C53E86
Traes_4AS_48EDC7F9B Traes_1AL_D18DFBD73 Traes_4BL_E866AB876 TRAES3BF021100080CFD_g Traes_4DL_81FDCC790 Traes_5BL_27472CB6F Traes_2BS_91D74939B Traes_2BL_8DEC0EFBF TRAES3BF083400010CFD_g Traes_2BL_7C2F474DE Traes_2BL_09A0F0D2D TRAES3BF044200070CFD_g Traes_7DL_B967AF451 Traes_1DL_8E26AE279 TRAES3BF034000040CFD_g Traes_4BL_F38A8C245 Traes_5BS_0F66C6171 Traes_5BL_98B22C334 Traes_1BS_22E6BB03A Traes_2DL_65004C5E2 Traes_4AL_0524CD335 Traes_5DL_32B83E57E TRAES3BF016700030CFD_g Traes_6DS_A535D19F7 Traes_4AS_1E6024CAD1
Traes_5BL_DAF733D4D Traes_7DL_186A707C8 Traes_2AL_B922855B4 Traes_4DS_D1C345CDE TRAES3BF117900030CFD_g TRAES3BF041600020CFD_g TRAES3BF073300080CFD_g Traes_4BS_A44878884 Traes_4DS_D1563B44E Traes_5AL_D2E86FD02 Traes_4BL_3A819B961 Traes_5AL_3B1FFF708 Traes_7DL_372817469 Traes_5AL_D03E7F2F7 TRAES3BF024700320CFD_g TRAES3BF169000010CFD_g Traes_2AS_C24F72BD8 Traes_5DL_2E82098EE1 Traes_6AS_ACB648151 Traes_4BS_2DED67429 Traes_6DS_9789F4EBF Traes_2DL_587BB20BF Traes_1BL_61B30AFFE Traes_4DL_CDE30207B Traes_2BL_29976CB3E
Traes_4DS_7868A8C2E Traes_4BS_93E76D6AE Traes_5DL_6B9E89717 Traes_4DL_80D16F241 Traes_5BL_AD563E172 TRAES3BF272900090CFD_g Traes_6BS_0AB25036B Traes_4DL_EB6D912CB Traes_1AL_E7E81315A Traes_2BL_EEC1FBBAF Traes_2DS_F9FDF987E TRAES3BF110300050CFD_g Traes_7AL_D41925FB8 Traes_6DS_DB325C573 Traes_4BL_E74923982 Traes_5BL_C6D32C625 Traes_5DL_714654FB4 Traes_5BS_89A86349E Traes_7DS_B287BBBD9 Traes_2BS_65C9C0F08 Traes_5BL_AA00F9B3E Traes_2AS_C075AEE6C Traes_2AL_742AA9C87 Traes_1BL_82052052C Traes_4AS_6C3B8858F
Traes_1AL_70C1B9872 TRAES3BF093300010CFD_g Traes_6DS_2ED8299A11 TRAES3BF076900060CFD_g Traes_7DL_84CBDDB07 Traes_5BS_9AD74E09C Traes_1AS_B10C8CD12 Traes_6AL_8612368D3 Traes_7AL_9B53973F3 Traes_4BS_FFA9D6D63 Traes_2AL_D775EE834 Traes_4DS_9256C0D3B TRAES3BF076300020CFD_g Traes_5BL_7DAFA4804 Traes_5DL_1530D705E TRAES3BF030300060CFD_g TRAES3BF276100050CFD_g Traes_4AL_3FEBACE36 Traes_3AS_FF3A7F279 Traes_1AS_6AB692466 Traes_4BS_ACFFEDC35 Traes_5BL_298D4A0B21 Traes_6BL_A029EA67E Traes_2AL_533B673F0 Traes_4AS_A50CAB21D
EPlTAEG00000005528 Traes_1BL_CD53F17BF TRAES3BF065400220CFD_g Traes_4AL_7B4A599EC TRAES3BF091400290CFD_g Traes_1AL_D7C0EC7C1 TRAES3BF171500090CFD_g Traes_2DS_E2C86DD0E Traes_2BL_525426474 Traes_4BL_8539D8961 Traes_4DL_EF568CD25 Traes_1AS_462C8AC79 Traes_2BL_B8F5E0359 Traes_6AL_7321534EC TRAES3BF117200030CFD_g Traes_2BS_F25018815 TRAES3BF113200040CFD_TG Traes_7DL_62ED0C2D9 Traes_5BS_F64CBFDFF Traes_5AL_ADBCA73F2 Traes_5DL_2EECE45BB TRAES3BF152900020CFD_g Traes_6AL_5F5F8CE26 Traes_5DS_E601A5C57 Traes_1DL_70DD7A406
Traes_5AL_D45BCF3E2 Traes_1AL_E7E013AC8 Traes_3DS_CAACFE130 Traes_2BL_3BC8EA38A Traes_4BL_6260FBCD6 Traes_1BL_C1E5BBED1 Traes_4DL_C8F981B31 Traes_5BL_683438ECC EPlTAEG00000004202 Traes_5BL_451383DB0 TRAES3BF036800090CFD_g Traes_6BS_5790FB139 TRAES3BF128700040CFD_g Traes_4DL_40DA73F99 Traes_4AL_A5346E880 Traes_3DS_7F7F46D4B TRAES3BF261600050CFD_g TRAES3BF106400020CFD_g TRAES3BF033900060CFD_g TRAES3BF048900200CFD_g Traes_5BL_851C36D4F Traes_5DS_900AE89AC TRAES3BF084900050CFD_g Traes_4DS_E78B5F359 Traes_4DL_E3750324A
Traes_7BL_E0E018397 Traes_6DL_710F6519F TRAES3BF044200240CFD_g Traes_7DL_175492122 Traes_2AL_3E626EE72 Traes_7BL_E71402A8F Traes_4BL_5470DA786 Traes_4AL_CAC1BA8FF Traes_5BL_870054D56 Traes_1DS_05D731108 Traes_4DL_E1D3D3195 Traes_3B_846FD1031 TRAES3BF114300070CFD_g Traes_3DL_A3519FAF7 Traes_5BL_FA9F5608C Traes_6AL_6D828D191 TRAES3BF025700080CFD_g Traes_2DL_8A956E922 Traes_7BL_164D66AFF Traes_4AS_0A784420F Traes_6AL_54F860B27 Traes_2DL_DF4808027 Traes_5AL_7D7DEF211 TRAES3BF100100060CFD_g Traes_5DL_309650024
Traes_5BL_FE85D06DB Traes_7DL_3547B7B9A TRAES3BF091900090CFD_g Traes_4AL_5F5E9A1F2 Traes_2BS_7575CBD10 Traes_7AS_9122DBC44 Traes_6AS_0939A355D Traes_5BL_8FD3E826D Traes_5BL_D5F9F2041 Traes_4DL_427175FD6 EPlTAEG00000009309 Traes_4BL_23840A326 Traes_7AS_0DBFD4657 Traes_7DL_7CBA513CB Traes_4AL_82AB2E772 Traes_5AL_18D836FF0 Traes_4DS_EFA2D6F19 Traes_1BL_7E575BD44 Traes_2AL_5233F6588 Traes_2DL_589E1A2F5 Traes_4DL_945F075C9 Traes_4AS_424A4DD16 Traes_5BL_88266971D TRAES3BF040700040CFD_g Traes_2AL_C4C92DC75
TRAES3BF013000030CFD_g Traes_2BL_08F554A3C Traes_2BS_19D8CE70D Traes_2BS_E953471B8 Traes_5BS_2C00B0492 Traes_5DL_5169CCED9 Traes_4DL_2F2DA9F42 TRAES3BF044300010CFD_g EPlTAEG00000006595 Traes_5BL_014EC616D Traes_1AL_4DD378632 Traes_2AS_C169C7717 Traes_1AL_C5BD8F1A4 Traes_2AL_6EB73E52B Traes_1BL_BD71E8A4C Traes_4BL_C4A35201C Traes_5BL_791CEA221 Traes_7DL_C1AEA1148 Traes_4AL_A658D7DC6 Traes_4DL_01E02A089 Traes_1DL_E8A013599 Traes_6BS_A4F1E63CE Traes_4AL_CB363FBCA TRAES3BF091700010CFD_g Traes_2BL_8E669EFE8
Traes_4DL_ED3A01AA1 Traes_2BL_1DDA04B3E Traes_6BL_22DCB4C2A TRAES3BF109300040CFD_g Traes_4BL_A5D686575 Traes_1BL_AE89EBC19 Traes_7BS_536E0C72C Traes_2BL_DD9CF6B84 EPlTAEG00000007807 Traes_4AS_0DEC38A55 TRAES3BF076000040CFD_g Traes_2BS_B2A83446F Traes_2BL_6C8D4FFBA Traes_2DS_5390B4096 Traes_5BL_7B5CEEEA7 Traes_1BS_2156D66E1 Traes_2BS_163390FC4 Traes_1BS_2C98E723E EPlTAEG00000007334 TRAES3BF018000010CFD_g Traes_6AL_2AAF04B6E Traes_2BL_D718E27A9 Traes_2DL_9F9A0D041 Traes_6DL_E14EF5011 Traes_3AS_F7ED1199F
TRAES3BF081500010CFD_g Traes_7BL_F01C92FC7 TRAES3BF075000010CFD_g Traes_2BL_309B78688 Traes_7AL_B046DA3CF Traes_2AS_1C2174244 Traes_2BL_76FAB7AED Traes_4BS_1CDD34919 Traes_1AS_25F2D351F Traes_4BS_B03ACA63D1 Traes_7AL_39C09F160 Traes_2BL_B4598D576 TRAES3BF024300050CFD_g Traes_5BL_3BBEA081F Traes_6DL_080D71070 Traes_4DS_56FB79077 Traes_4BS_57F165BB1 Traes_5BL_41A447CB6 TRAES3BF059100010CFD_g Traes_7AS_8EFEFAD53 Traes_5DL_B43E0A124 Traes_2DL_4FC1937B0 Traes_6BL_E1FDBDB34 TRAES3BF272400050CFD_g TRAES3BF062000020CFD_g
Traes_7AS_C6174EDE0 Traes_5DL_757026D45 Traes_4AS_677C1A17A Traes_5DL_7DB3B9A14 TRAES3BF039600110CFD_g Traes_7BS_572B710CE Traes_5BL_C10835A41 Traes_6DS_18C6E11D3 Traes_1AL_BC3F053961 TRAES3BF045600050CFD_g Traes_5DL_13931F57D Traes_5BL_1FC1D39AF TRAES3BF099700040CFD_g Traes_2DS_995B0FEBB TRAES3BF086900010CFD_g TRAES3BF020200030CFD_g Traes_6AL_E91F0B8F5 Traes_5BL_38DB82ACF Traes_4DS_36751E868 Traes_4BL_5A9E8170F Traes_3B_3C3617D78 Traes_6AS_DFA1221D5 Traes_4AL_DAB5987E9 Traes_3DL_F45452378 Traes_1BL_6B21370DA
Traes_1BS_F781950DB Traes_2AS_CA381DCA8 Traes_6AL_0BCC7C4C8 TRAES3BF080100120CFD_g Traes_1BL_34EDFA664 TRAES3BF042500030CFD_g Traes_1AL_928DC3A3C TRAES3BF035900200CFD_g Traes_4BS_CFA4CBA43 TRAES3BF066100070CFD_g Traes_2DL_D4AAE1E4C Traes_2BL_7CCA9A0E1 Traes_2BL_8F0394CFD Traes_2AS_77668740F Traes_4DL_7C1FE7A7D Traes_2DL_82E346334 Traes_4AS_E9BB26C26 Traes_6DL_802B0691E Traes_6AS_36EAEADDD Traes_2BL_A10C65FC7 Traes_2AL_B5DE57D18 Traes_5BL_45FCF6181 Traes_4BL_CF558655C Traes_5DL_F6D37B14B Traes_2BL_26E4C7DD0
Traes_7DL_75339D8B2 TRAES3BF261600020CFD_g Traes_2DS_2FAFF7235 Traes_5AL_2B25AD58F Traes_2AL_757DEB1CB Traes_5BS_24E6B4649 Traes_1BS_C33401D9E Traes_6AL_E35C8085A1 Traes_2DL_6F77FE808 TRAES3BF002600030CFD_g Traes_5AS_97D77CE1A Traes_5AL_10F6D3D4C Traes_7DL_A09E2790F TRAES3BF110200040CFD_g Traes_3AS_A9F3BB2A9 Traes_7DS_73CCFFB4E Traes_2BL_ADC8B1888 EPlTAEG00000007288 Traes_5DS_9291E3AD5 Traes_2AL_6C89723F2 Traes_1AL_C4A75551B Traes_2BS_BE7D83F34 Traes_2AL_D57BC54C9 TRAES3BF028500040CFD_g Traes_6BL_DBB55C8E11
Traes_2BL_EE0DA737E Traes_6BS_5128893A9 EPlTAEG00000008582 TRAES3BF069900010CFD_g TRAES3BF032700160CFD_g Traes_2BL_50E968BFA Traes_7DL_BF855D6F9 Traes_1DL_B1B8ADCC3 Traes_4DS_675275150 Traes_6AL_81EB49F43 Traes_1DS_91D14CD7B TRAES3BF096800110CFD_g Traes_2AS_C894898C0 TRAES3BF079900090CFD_g Traes_5BL_A8C19DCED1 Traes_2BL_91FFC853B1 Traes_1DL_8EFC66733 Traes_6AS_539B381F1 Traes_2BS_83A17D7ED Traes_3AS_950657F68 Traes_1DS_4DEA9079A Traes_2BL_7D8F45AF61 Traes_7AS_1B650A058 Traes_5DL_F5C6089BD Traes_1BS_493994062
Traes_1BS_A333065FD Traes_2BS_2D5EF55C0 Traes_1AL_629D67563 Traes_2AS_20AD90CA61 Traes_6BL_67708CB61 TRAES3BF060500220CFD_g Traes_5BS_BEAE8B4FF Traes_6AL_E9A292FCD Traes_6DL_85F523079 Traes_2AL_A8372C976 Traes_6DL_53A9BA9CD Traes_4BS_59D17E23D Traes_6DL_AC4A1AB13 TRAES3BF048900010CFD_g Traes_4AL_83DC54FD8 Traes_3B_C428D9DEC Traes_2AL_98259C56F Traes_3DL_5381F84EF Traes_7AS_53D56950A TRAES3BF057900010CFD_NCG Traes_7AL_5BBAC2C7D Traes_3B_FD63CD435 Traes_3AS_BB551304C Traes_6AL_DEC1040CE TRAES3BF082400020CFD_g
Traes_6DS_84B68884C Traes_4DL_3584DA4C7 Traes_6AS_0F6151540 Traes_6AL_CD93AD097 Traes_5AL_1582DE35D Traes_6AS_E1FF11C18 Traes_5AL_EA9F6C15D Traes_2AS_E6E3B4B88 Traes_2BL_8E3548827 Traes_7AL_373698996 Traes_5BL_1F86D5E7C Traes_2BS_B296754F9 Traes_5AS_D29E1BA52 Traes_7DL_96D46C529 Traes_7DS_E2A582546 Traes_2BL_7C0C6FA94 Traes_6DL_9F263A3BF Traes_1AL_3C7BC48C5 Traes_5BL_775E720CC Traes_2DS_45219068E Traes_4DL_8CBA4B30A TRAES3BF010700050CFD_g Traes_6DL_E43B78D15 TRAES3BF024700010CFD_g Traes_1BS_67DABFDC5
Traes_4DS_FA4AC836E Traes_5BL_2911D4304 Traes_2AS_23D6687A8 EPlTAEG00000004275 Traes_4AL_31D497D7B Traes_2BS_2BAC209EB Traes_2DL_BCA51AC32 Traes_1DS_0A5D16282 TRAES3BF169000040CFD_g Traes_4BS_9D357D2E0 Traes_5DL_2F608D851 Traes_5BL_B1D508ABC Traes_5BL_2F346D36E Traes_3DS_A379914C4 TRAES3BF058900030CFD_g TRAES3BF136100030CFD_g Traes_7BL_9A74957CA TRAES3BF063300010CFD_g Traes_6DL_9E56AAB16 Traes_2DS_C05B26585 Traes_4DL_CC2F5925C EPlTAEG00000009328 Traes_4AS_2CFCD8D62 Traes_6DS_D904CE724 Traes_2BL_E96E501351
Traes_2BL_0F6AACF7B Traes_2AS_8623E1AB9 TRAES3BF034000020CFD_g Traes_5AL_0A1176C4F Traes_4AS_47278913B Traes_5DL_B379A9FEF Traes_2AS_4AB51ACE2 TRAES3BF048900130CFD_g Traes_5DL_3FFB49F69 TRAES3BF043600070CFD_g Traes_7DS_965990A2F Traes_4AS_B1DE7ABF8 Traes_6AL_D9F398420 Traes_5BL_AF7BBC692 Traes_7DS_3E20185EB Traes_4AS_48684D448 Traes_4DL_9813B67C5 Traes_4BL_7932496B3 Traes_5DL_7DAB6AA20 Traes_7BL_DB63BE351 Traes_2AL_D3D671F67 TRAES3BF094000030CFD_g Traes_6AL_9F1F4A19A Traes_4AS_9E4E24A67 Traes_2DS_51CCC69F4
Traes_2DS_4FD5EEF95 Traes_3AL_07F1A5484 Traes_1AS_1A9A87C6A TRAES3BF021600150CFD_g Traes_2AL_0F6282B30 Traes_2BS_65FBE658B TRAES3BF094400050CFD_g Traes_2AS_925859C0B Traes_7AL_B1E569AA8 Traes_4AL_CC08ED5AD Traes_1DL_AD5307626 Traes_1DS_6FF709A49 Traes_1AS_C10C60219 TRAES3BF033000030CFD_g Traes_2BS_CDF98F11F1 TRAES3BF061700100CFD_g Traes_2BS_01B85B617 Traes_2DL_9E3C831EF Traes_4BS_AD68F1484 Traes_7DL_26A2F4353 EPlTAEG00000009229 EPlTAEG00000005015 TRAES3BF046300210CFD_g Traes_1BS_DEF7391BE Traes_4BL_6741FD1C0
TRAES3BF083100020CFD_g TRAES3BF086300010CFD_g Traes_2BL_0E64D6FD8 Traes_7DL_B96174C1B TRAES3BF090400080CFD_g Traes_2AL_C2431A498 Traes_7DS_0EDCADCB9 Traes_2BL_167005314 Traes_2DL_9C91AE665 Traes_2DS_E8B3ED40A1 EPlTAEG00000000142 Traes_7AL_07B7BEEC31 Traes_2BL_3CC2778DE Traes_2BL_3022D02371 Traes_7AS_41F388401 Traes_1AL_F6DDFA1BD1 Traes_2BS_6CBC3A542 Traes_7AS_C764FF7FE Traes_4AS_DD48F481C Traes_2AS_27CF906B9 Traes_3AL_BCC5B792C TRAES3BF157000100CFD_g TRAES3BF142500040CFD_g Traes_4AL_0BE08D907 Traes_5AL_5B357EA90
TRAES3BF079100070CFD_g TRAES3BF083200050CFD_g Traes_6AL_8360ABFA1 Traes_5DS_D0B07B188 TRAES3BF041300080CFD_g Traes_2AS_48DA475B0 Traes_5AL_2B3E859B3 Traes_3DS_77483BE33 Traes_1BL_7CD8883D4 TRAES3BF116200270CFD_g Traes_5BL_D4C544607 Traes_4DL_45A815CAD Traes_1AL_6EDAE7905 TRAES3BF091800060CFD_g Traes_7BS_AD1EB7064 EPlTAEG00000001403 TRAES3BF044400070CFD_g Traes_2BL_86887455D Traes_5DS_1BE0927E1 Traes_7AL_B4A64C6EB Traes_5BL_C003F6A34 Traes_2BS_90848E1C91 Traes_4BL_A25367D68 TRAES3BF087200010CFD_g EPlTAEG00000007613
Traes_4BS_16604050F Traes_3AS_B0827A392 TRAES3BF102200050CFD_g Traes_2BS_93D8EDA83 Traes_2DS_3663CF5CF Traes_2BL_08C80B015 TRAES3BF058400030CFD_g Traes_6AS_16258575A Traes_7DS_14157E38C TRAES3BF017900020CFD_g Traes_7AS_ECE4D9470 Traes_2DL_B8EA5B0C6 EPlTAEG00000007120 Traes_2BS_EBCD10293 TRAES3BF024700360CFD_g Traes_1BL_6401A85E7 Traes_2BS_2CA9DB5DE Traes_6DL_C7950F6D1 Traes_4BL_C84C7B1C7 TRAES3BF033700030CFD_g Traes_5BL_B8A381B43 TRAES3BF012100010CFD_g Traes_6DL_AC060BD8E Traes_6BL_19EA0C777 TRAES3BF273300020CFD_g
Traes_5DS_06C36AE45 Traes_1BS_17F50CC8B Traes_4AL_EBC56E395 Traes_2AS_9383BD8FC TRAES3BF048200060CFD_g Traes_6AL_F41368542 Traes_2AS_73898140B Traes_4DS_B8703BEF8 Traes_6AS_4F2C5E752 Traes_2AL_799BA406B TRAES3BF003100020CFD_g Traes_4AL_D98315929 TRAES3BF058700050CFD_g Traes_2DS_8B6A73B45 TRAES3BF024300160CFD_g Traes_5DS_67EAF18A6 Traes_1DS_60D411692 Traes_6DS_152E971F8 EPlTAEG00000009103 EPlTAEG00000001990 EPlTAEG00000001820 Traes_6BL_CE04734D5 Traes_4AS_4CB4C153B Traes_1AL_6456AAD54 Traes_1AS_9623EDCAC
Traes_2DL_955B1070C Traes_1BS_014C64CC2 Traes_2BS_6CC786685 Traes_6BL_F4AF4CD45 Traes_5BL_0194534D9 Traes_4DL_AE66C66AD TRAES3BF071300020CFD_g Traes_2BS_6DCA911CE Traes_1BS_0860CE829 Traes_2DS_8979AA079 Traes_2AL_B58ED6E9C Traes_6BS_080DBDAF0 TRAES3BF066700040CFD_g Traes_4DL_88E746310 Traes_7AS_AA598441C Traes_6AL_CD246F894 TRAES3BF050300050CFD_g EPlTAEG00000008832 TRAES3BF033800020CFD_g TRAES3BF072400100CFD_g TRAES3BF000600010CFD_g Traes_5BL_DD4C9F446 Traes_7BL_5BDBE4D50 Traes_7AS_BE2AA7ACB Traes_5BL_9627436AE
